Organism: Phormidium yuhuli AB48, genome GCF_023983615.1 (Cyanobacteriota); 4 of 11 orthologous groups of one pathway present.

- Gdh, Glucose 1-dehydrogenase (COG1063; EC 1.1.1.47): NEA10_RS18165 (WP_252662747.1, 349 aa)
  (1) D-glucose + NADP(+) = D-glucono-1,5-lactone + NADPH + H(+). (2) D-glucose + NAD(+) = D-glucono-1,5-lactone + NADH + H(+)
- GntK, Gluconate kinase (COG3265; EC 2.7.1.12): NEA10_RS12650 (WP_252660811.1, 169 aa)
  D-gluconate + ATP = 6-phospho-D-gluconate + ADP + H(+)
- GntF, Gluconate kinase (COG1070; EC 2.7.1.12): NEA10_RS01430 (WP_252663453.1, 413 aa)
  D-gluconate + ATP = 6-phospho-D-gluconate + ADP + H(+)
- Gad, Gluconate dehydratase (COG4948; EC 4.2.1.39): NEA10_RS11565 (WP_252660199.1, 308 aa)
  D-gluconate = 2-dehydro-3-deoxy-D-gluconate + H2O
Not found in this genome: Gld (COG2303), Gnl (COG3386), CutA (COG1529), CutB (COG1319), CutC (COG2080), GckA (COG2379), GarK (COG1929)

Pathway or system: Non-phosphorylated Entner-Doudoroff pathway.
